# Mismatch repair - Mycobacterium liflandii
KEGG pathway mli03430
Organism: Mycobacterium liflandii (Prokaryotes > Bacteria > Actinomycetota > Mycobacterium)
Derived from the reference map by orthology, which does not show that the pathway is active here.
Class: Genetic Information Processing > Replication and repair

[Genes]
  ligA (MULP_01848): NAD-dependent DNA ligase LigA [K01972; EC 6.5.1.2]
  dnaE (MULP_03253): DNA polymerase III, alpha subunit, DnaE1 [K02337; EC 2.7.7.7]
  dnaN (MULP_00002): DNA polymerase III, beta subunit [K02338; EC 2.7.7.7]
  holA (MULP_03986): DNA polymerase III, delta subunit HolA [K02340; EC 2.7.7.7]
  MULP_05410: DNA polymerase III subunit delta [K02341; EC 2.7.7.7]
  MULP_00485: DNA polymerase III [K02342; EC 2.7.7.7]
  MULP_03466: DNA polymerase III subunit [K02342; EC 2.7.7.7]
  dnaQ (MULP_05509): DNA polymerase III (epsilon subunit) [K02342; EC 2.7.7.7]
  xseA (MULP_04568): exodeoxyribonuclease 7 large subunit [K03601; EC 3.1.11.6]
  xseB (MULP_04569): exodeoxyribonuclease VII (small subunit) XseB [K03602; EC 3.1.11.6]
  MULP_01530: ATP-dependent DNA helicase [K03657; EC 5.6.2.4]
  uvrD2 (MULP_01535): ATP-dependent DNA helicase II UvrD2 [K03657; EC 5.6.2.4]
  uvrD1 (MULP_04768): DNA-dependent helicase II UvrD1 [K03657; EC 5.6.2.4]
